Benzoate degradation in unclassified Lachnoclostridium (metagenomic species pangenome msp_1383c)
Subsystem of Gut microbiome atlas model msp_1383c, a genome-scale metabolic model of unclassified Lachnoclostridium (metagenomic species pangenome msp_1383c). It holds 4 reactions.
The model file names no subsystems; reactions are grouped by the subsystem or pathway that their identifiers have in BiGG, VMH, KEGG or MetaCyc, so a group may be only a fragment of its pathway.

- NADPH + H+ + Acetoacetyl-CoA → NADP + (S)-3-Hydroxybutyryl-CoA in the cytosol. (S)-3-Hydroxybutanoyl-CoA:NADP+ oxidoreductase (EC 1.1.1.157), no gene assigned.
- H+ + Glutaconyl-1-CoA → CO2 + Crotonyl-CoA in the cytosol. Glutaconyl-1-CoA carboxy-lyase (EC 4.1.1.70), no gene assigned.
- H+ + 4-Carboxymuconolactone ⇌ CO2 + 3-oxoadipate-enol-lactone in the cytosol. 4-Carboxymuconolactone carboxy-lyase (EC 4.1.1.44), no gene assigned.
- H2O + 3-oxoadipate-enol-lactone → H+ + 3-Oxoadipate in the cytosol. 4-Carboxymethylbut-3-en-4-olide enol-lactonohydrolase (EC 3.1.1.24), no gene assigned.